Organism: Lactuca sativa
Source: MapMan bin assignment (PLAZA 5.0)

Genes assigned to this bin (3):
- Lsat_1_v5_gn_4_94441
- Lsat_1_v5_gn_5_46060
- Lsat_1_v5_gn_1_35621

MapMan bin: Chromatin organisation > histone chaperone activities > histone chaperone (NAP)
Identifier: 12.2.6
Parent bin: Chromatin organisation > histone chaperone activities
